Oryza sativa japonica: enzymatic reactions outside pathways, EC 4.2

Source: OryzaCyc

Reactions:
- (2R,3S)-3-isopropylmalate <=> (2S)-2-isopropylmalate (EC 4.2.1.33; RXN-13163)
   enzyme: 3-isopropylmalate dehydratase, encoded by Os02g0125100, Os02g0655300
- (2E,6E)-farnesyl pyrophosphate => α-copaene + pyrophosphate (EC 4.2.3.133; RXN-8416)
   enzyme: alpha-copaene synthase, encoded by Os04g0345400, Os03g0347900
- (2E,6E)-farnesyl pyrophosphate + H2O => 7-epi-ent-eudesmane-5,11-diol + pyrophosphate (EC 4.2.3.197; RXN-20043)
   enzyme: eudesmane-5,11-diol synthase, encoded by Os03g0362032, Os03g0361500, Os03g0361100, Os03g0361700, Os03g0362500
- (2E,6E)-farnesyl pyrophosphate + H2O => τ-cadinol + pyrophosphate (EC 4.2.3.173; RXN-18827)
   enzyme: tau-cadinol synthase, encoded by Os07g0218200, Os04g0340300, Os03g0348200, Os04g0344400, Os03g0347900, Os04g0344100, Os04g0341500
- cyclohex-1-ene-1-carbonyl-CoA + H2O => 2-hydroxy-cyclohexane-1-carbonyl-CoA (EC 4.2.1; R266-RXN)
   enzyme: enzyme, encoded by Os03g0310400
- (5R)-5-phosphooxy-L-lysine + H2O <=> (S)-2-amino-6-oxohexanoate + ammonium + phosphate (EC 4.2.3.134; RXN-13609)
   enzyme: 5-phosphooxy-L-lysine phospho-lyase, encoded by Os01g0806000, Os01g0268800
- geranyl pyrophosphate + H2O => 1,8-cineole + pyrophosphate (EC 4.2.3.108; RXN-12980)
   enzyme: 1,8-cineole synthase, encoded by Os03g0428200
- geranyl pyrophosphate => γ-terpinene + pyrophosphate (EC 4.2.3.114; RXN-8547)
   enzyme: gamma-terpinene synthase, encoded by Os02g0458100, Os12g0437932
- citrate <=> D-threo-isocitrate (EC 4.2.1.3; RXN-14047)
   enzyme: aconitate hydratase, encoded by Os03g0136900, Os06g0303400, Os08g0191100
- (2R,3S)-2,4',5,7-tetrahydroxyisoflavanone => genistein + H2O (EC 4.2.1.105; RXN-3303)
   enzyme: 2-hydroxyisoflavanone dehydratase, encoded by Os08g0475000, Os08g0475400, Os09g0455500, Os07g0526600, Os06g0214800
- 6-tuliposide A <=> tulipalin A + D-glucopyranose (EC 4.2.99.22; RXN-14343)
   enzyme: tuliposide A-converting enzyme, encoded by Os09g0460400, Os08g0475100, Os09g0455900, Os09g0461700, Os06g0214850, Os02g0567800, Os09g0461500, Os09g0462200, Os08g0474866, Os06g0214300, Os09g0460700, Os09g0460300, Os09g0460500
- a homogalacturonan => a homogalacturonan + n unsaturated pectate oligosaccharide (EC 4.2.2.2; 4.2.2.2-RXN)
   enzyme: pectate lyase, encoded by Os01g0546800, Os04g0137201, Os06g0144200, Os01g0837100, Os06g0144900, Os10g0457200, Os06g0584000, Os05g0293500, Os06g0583900, Os02g0214400, Os08g0286100
- geranyl pyrophosphate + H2O => (-)-(4S)-α-terpineol + pyrophosphate (EC 4.2.3.111; RXN-5101)
   enzyme: (-)-alpha-terpineol synthase, encoded by Os02g0458100, Os12g0437932
- (1S,2R)-1-C-(indol-3-yl)glycerol 3-phosphate + L-serine => L-tryptophan + H2O + D-glyceraldehyde 3-phosphate (EC 4.2.1.20; TRYPSYN-RXN)
   enzyme: tryptophan synthase, encoded by Os03g0797000, Os03g0797500, Os07g0182100, Os08g0135900, Os06g0632200, Os03g0797300
- geranyl pyrophosphate => β-myrcene + pyrophosphate (EC 4.2.3.15; RXN-5110)
   enzyme: myrcene synthase, encoded by Os02g0458100, Os12g0437932
- (2R,3S)-2,4',7-trihydroxyisoflavanone => daidzein + H2O (EC 4.2.1.105; RXN-3284)
   enzyme: 2-hydroxyisoflavanone dehydratase, encoded by Os08g0475000, Os08g0475400, Os09g0455500, Os07g0526600, Os06g0214800
- a 4a-hydroxytetrahydrobiopterin => 6,7-dihydrobiopterin + H2O (EC 4.2.1.96; RXN-14206; spontaneous)
   enzyme: 4a-hydroxytetrahydrobiopterin dehydratase, encoded by Os01g0663500, Os03g0100200
- geranyl pyrophosphate => terpinolene + pyrophosphate (EC 4.2.3.113; RXN-5108)
   enzyme: terpinolene synthase, encoded by Os02g0458100, Os12g0437932
- (2E,6E)-farnesyl pyrophosphate + H2O => cubebol + pyrophosphate (EC 4.2.3.91; RXN-12829)
   enzyme: cubebol synthase, encoded by Os04g0345400, Os03g0347900
- geranyl pyrophosphate => (4S)-limonene + pyrophosphate (EC 4.2.3.16; 4.2.3.16-RXN)
   enzyme: (4S)-limonene synthase, encoded by Os02g0458100, Os12g0437932
- a 2-[(ω-methylsulfanyl)alkyl]malate <=> a 3-[(ω-methylsulfanyl)alkyl]malate (EC 4.2.1.170; RXN-18196)
   enzyme: 2-(omega-methylthio)alkylmalate dehydratase, encoded by Os02g0125100, Os02g0655300
- an HpETE => an oxo-ETE + H2O (EC 4.2.1.152; RXN-14946)
   enzyme: hydroperoxy icosatetraenoate dehydratase, encoded by Os06g0565100, Os01g0701500, Os02g0221900, Os01g0701400, Os01g0700900
- a (4R)-4,2'-dihydroxyisoflavan => a pterocarpan + H2O (EC 4.2.1.139; RXN-18748)
   enzyme: pterocarpan synthase, encoded by Os07g0617100, Os04g0666800, Os01g0879200, Os10g0334500, Os01g0879300, Os08g0375400, Os11g0180000, Os11g0214700, Os01g0351500, Os10g0333700
- (2E,6E)-farnesyl pyrophosphate => (-)-δ-cadinene + pyrophosphate (EC 4.2.3.97; RXN-12832)
   enzyme: (-)-delta-cadinene synthase, encoded by Os04g0345400, Os03g0347900
- (2E,6E)-farnesyl pyrophosphate => (E)-β-farnesene + pyrophosphate (EC 4.2.3.47; RXN-8422)
   enzyme: beta-farnesene synthase, encoded by Os08g0168000
- a rhamnogalacturonan type I + H2O => [rhamnogalacturonan I oligosaccharide]-α-L-rhamnose + 4-deoxy-4,5-unsaturated α-D-galactopyranosyluronate-[rhamnogalacturonan I oligosaccharide] (EC 4.2.2.23; RXN-12173)
   enzyme: rhamnogalacturonan endolyase, encoded by Os08g0554300, Os11g0134100, Os12g0131900, Os08g0554100
- 9α-copalyl pyrophosphate => syn-labda-8(17),12E,14-triene + pyrophosphate (EC 4.2.3.99; RXN-12834)
   enzyme: labdatriene synthase, encoded by Os12g0491800
- (2E,6E)-farnesyl pyrophosphate + H2O => 4-epi-cubebol + pyrophosphate (EC 4.2.3.170; RXN-18824)
   enzyme: 4-epi-cubebol synthase, encoded by Os04g0345400, Os03g0347900
- (2E,6E)-farnesyl pyrophosphate => β-sesquiphellandrene + pyrophosphate (EC 4.2.3.123; RXN-8430)
   enzyme: beta-sesquiphellandrene synthase, encoded by Os08g0167800, Os08g0168400, Os01g0337100
- cyanate + hydrogen carbonate + 3 H+ => ammonium + 2 CO2 (EC 4.2.1.104; RXN-12893)
   enzyme: cyanase, encoded by Os10g0471300
- geranyl pyrophosphate => (-)-β-phellandrene + pyrophosphate (EC 4.2.3.52; RXN-5143)
   enzyme: (4S)-beta-phellandrene synthase (geranyl-diphosphate-cyclizing), encoded by Os04g0108600
- H+ + prephenate <=> 3-phenyl-2-oxopropanoate + H2O + CO2 (EC 4.2.1.51; PREPHENATEDEHYDRAT-RXN)
   enzyme: prephenate dehydratase, encoded by Os07g0694600, Os09g0565700, Os09g0566050, Os04g0406600, Os10g0523700, Os07g0512000, Os03g0286200
